Alginate biosynthesis in Streptomyces xanthii

Class: Glycan biosynthesis. Proteins placed by automatic annotation (unreviewed entries).

Other members. Genes: IAG42_07115 (A0A7H1B3W9)
